One subsystem of AGORA2 Kocuria rhizophila P7 4, a genome-scale metabolic model of Kocuria rhizophila P7 4, version 2.01: 29 reactions and 29 genes.
Reactions are grouped by the subsystem they have in other AGORA2 strains.

- chorismate + L-glutamine -> 4-amino-4-deoxychorismate + L-glutamate in the cytoplasm. 4-amino-4-deoxychorismate synthase (EC 2.6.1.85), encoded by 1029824.3.1504_22.peg or 1029824.3.2190_21.peg.
- 4-amino-4-deoxychorismate -> 4-Aminobenzoate + proton + Pyruvate in the cytoplasm. 4-aminobenzoate synthase (EC 4.1.3.38), encoded by 1029824.3.1121.peg.
- 2-Amino-4-hydroxy-6-hydroxymethyl-7,8-dihydropteridine + 4-Aminobenzoate -> Dihydropteroate + Water in the cytoplasm. dihydropteroate synthase (EC 2.5.1.15), encoded by GGK_RS0108590 or WP_050899497.1 or WP_019309388.1.
- ATP + Dihydropteroate + L-glutamate -> ADP + 7,8-Dihydrofolate + proton + hydrogenphosphate in the cytoplasm. dihydrofolate synthase (EC 6.3.2.12), encoded by 1029824.3.110_11_19.peg.
- 7,8-Dihydrofolate + Nicotinamide adenine dinucleotide phosphate <-> Folate + Nicotinamide adenine dinucleotide phosphate - reduced in the cytoplasm. dihydrofolate reductase (EC 1.5.1.3), encoded by GGK_RS0104015.
- 7,8-Dihydrofolate + proton + Nicotinamide adenine dinucleotide phosphate - reduced <-> Nicotinamide adenine dinucleotide phosphate + 5,6,7,8-Tetrahydrofolate in the cytoplasm. Dihydrofolate Reductase (EC 1.5.1.3), encoded by 1029824.3.807_12.peg.
- 5-formyltetrahydrofolate(2-) + L-glutamate <-> proton + N-Formyl-L-glutamate + 5,6,7,8-Tetrahydrofolate in the cytoplasm. 5-Formyltetrahydrofolate:L-glutamate N-formiminotransferase, encoded by GGK_RS0100765 or WP_029603098.1.
- ATP + L-glutamate + 5,6,7,8-Tetrahydrofolate -> ADP + proton + hydrogenphosphate + Tetrahydrofolyl-[Glu](2) in the cytoplasm. TetrahydrofolateL-glutamate gamma-ligase (ADP-forming) (EC 6.3.2.17), encoded by 1029824.3.110_11_19.peg.
- 5-Formiminotetrahydrofolate + L-glutamate <-> N-Formimidoyl-L-glutamate + proton + 5,6,7,8-Tetrahydrofolate in the cytoplasm. Glutamate formiminotransferase (EC 2.1.2.5) @ Glutamate formyltransferase, encoded by WP_029603098.1 or GGK_RS0100765.
- Glycine + Nicotinamide adenine dinucleotide + 5,6,7,8-Tetrahydrofolate -> Carbon dioxide + 5,10-Methylenetetrahydrofolate + Nicotinamide adenine dinucleotide - reduced + Ammonium in the cytoplasm. Glycine Cleavage System (EC 2.1.2.10), encoded by WP_035885225.1 or GGK_RS0106855.
- 5,10-Methylenetetrahydrofolate + Nicotinamide adenine dinucleotide phosphate <-> 5,10-Methenyltetrahydrofolate + Nicotinamide adenine dinucleotide phosphate - reduced in the cytoplasm. Methylenetetrahydrofolate Dehydrogenase (NADP) (EC 1.5.1.5), encoded by GGK_RS0106830 and GGK_RS0106830.
- 5-formyltetrahydrofolate(2-) + proton <-> Water + 5,10-Methenyltetrahydrofolate in the cytoplasm. aminomethyltransferase, encoded by WP_035885225.1 or GGK_RS0106855.
- Water + 5,10-Methenyltetrahydrofolate <-> 10-Formyltetrahydrofolate + proton in the cytoplasm. Methenyltetrahydrofolate Cyclohydrolase (EC 3.5.4.9), encoded by GGK_RS0106830 and GGK_RS0106830.
- 10-Formyltetrahydrofolate + ATP + 4 L-glutamate -> 10-formyltetrahydrofolate-[Glu](5) + ADP + 3 Water + proton + hydrogenphosphate in the cytoplasm. Folylpolyglutamate Synthetase (10Fthf) (EC 6.3.2.17), encoded by (GGK_RS0100555 or OG312_RS11765) and GGK_RS0100555.
- 10-Formyltetrahydrofolate + Water -> Formate + proton + 5,6,7,8-Tetrahydrofolate in the cytoplasm. formyltetrahydrofolate deformylase (EC 3.5.1.10), encoded by WP_019310228.1 or GGK_RS0109925 or purU or GGK_RS0106910.
- N2-Formyl-N1-(5-phospho-D-ribosyl)glycinamide + 2 proton + 5,6,7,8-Tetrahydrofolate <-> N1-(5-Phospho-D-ribosyl)glycinamide + Water + 5,10-Methenyltetrahydrofolate in the cytoplasm. rxn03005, encoded by GGK_RS0106855 or WP_035885225.1.
- 5-Methyltetrahydrofolate + Nicotinamide adenine dinucleotide <-> 2 proton + 5,10-Methylenetetrahydrofolate + Nicotinamide adenine dinucleotide - reduced in the cytoplasm. 5-Methyltetrahydrofolate:NAD+ Oxidoreductase / Ec:1.5.1.20, no gene assigned.
- 2-Amino-4-hydroxy-6-hydroxymethyl-7,8-dihydropteridine diphosphate + 4-Aminobenzoate -> Dihydropteroate + Diphosphate in the cytoplasm. dihydropteroate synthase (EC 2.5.1.15), encoded by 1029824.3.1702.peg.
- 7,8-dihydroneopterin 3-triphosphate(4-) + 3 Water -> Dihydroneopterin + 2 proton + 3 hydrogenphosphate in the cytoplasm. alkaline phosphatase (Dihydroneopterin) (EC 3.1.3.1), encoded by WP_029603339.1 or GGK_RS0104360.
- Dihydroneopterin -> 2-Amino-4-hydroxy-6-hydroxymethyl-7,8-dihydropteridine + glycolaldehyde in the cytoplasm. dihydroneopterin aldolase (EC 4.1.2.25), encoded by 1029824.3.1701_7.peg.
- 2-Amino-4-hydroxy-6-hydroxymethyl-7,8-dihydropteridine + ATP -> 2-Amino-4-hydroxy-6-hydroxymethyl-7,8-dihydropteridine diphosphate + AMP + proton in the cytoplasm. 2-amino-4-hydroxy-6-hydroxymethyldihydropteridine diphosphokinase (EC 2.7.6.3), encoded by 1029824.3.1700.peg.
- meso-2,6-Diaminoheptanedioate + Water + Nicotinamide adenine dinucleotide phosphate <-> proton + L-2-Amino-6-oxopimelate + Nicotinamide adenine dinucleotide phosphate - reduced + Ammonium in the cytoplasm. Meso-diaminopimelate D-dehydrogenase (EC 1.4.1.16), encoded by 1029824.3.463.peg.
- 7,8-dihydroneopterin 3-triphosphate(4-) + Water -> Dihydroneopterin monophosphate + proton + Diphosphate in the cytoplasm. Dihydroneopterin triphosphate pyrophosphatase (EC 3.6.1.-), no gene assigned.
- Dihydroneopterin monophosphate + Water -> Dihydroneopterin + hydrogenphosphate in the cytoplasm. Dihydroneopterin monophosphate dephosphorylase (EC 3.6.1.-), no gene assigned.
- 5-formyltetrahydrofolate(2-) + ATP -> ADP + 5,10-Methenyltetrahydrofolate + hydrogenphosphate in the cytoplasm. 5-Formethyltetrahydrofolate Cyclo-Ligase (EC 6.3.3.2), encoded by WP_019309592.1 or GGK_RS0103480.
- GTP + Water -> Formamidopyrimidine nucleoside triphosphate in the cytoplasm. GTP 7, 8-8, 9-Dihydrolase (EC 3.5.4.16), encoded by GGK_RS0108595.
- Formamidopyrimidine nucleoside triphosphate + Water -> 2,5-Diaminopyrimidine nucleoside triphosphate + Formate + proton in the cytoplasm. Formamidopyrimidine Nucleoside Triphosphate 7, 8-8, 9-Dihydrolase (EC 3.5.4.16), encoded by GGK_RS0108595.
- 2,5-Diaminopyrimidine nucleoside triphosphate -> 2,5-Diamino-6-(5-triphosphoryl-3,4-trihydroxy-2-oxopentyl)- amino-4-oxopyrimidine in the cytoplasm. GTP 7, 8-8, 9-Dihydrolase (EC 3.5.4.16), encoded by GGK_RS0108595.
- 7,8-dihydroneopterin 3-triphosphate(4-) + Water -> 2,5-Diamino-6-(5-triphosphoryl-3,4-trihydroxy-2-oxopentyl)- amino-4-oxopyrimidine in the cytoplasm. 2-Amino-4-Hydroxy-6- (Erythro-1, 2, 3-Trihydroxypropyl) Dihydropteridine Triphosphate 7, 8-8, 9-Dihydrolase (EC 3.5.4.16), encoded by GGK_RS0108595.

Genes: GGK_RS0100765, WP_029603098.1, 1029824.3.1121.peg, 1029824.3.1504_22.peg, 1029824.3.2190_21.peg, WP_029603339.1, GGK_RS0104360, 1029824.3.463.peg, GGK_RS0104015, 1029824.3.807_12.peg, 1029824.3.110_11_19.peg, 1029824.3.1701_7.peg, GGK_RS0108590, WP_050899497.1, WP_019309388.1, 1029824.3.1702.peg, WP_035885225.1, GGK_RS0106855, GGK_RS0100555, OG312_RS11765, WP_019309592.1, GGK_RS0103480, WP_019310228.1, GGK_RS0109925, purU, GGK_RS0106910, 1029824.3.1700.peg, GGK_RS0106830, GGK_RS0108595

Subsystem: Folate metabolism